Organism: Muribaculum gordoncarteri. Proteins placed by automatic annotation (unreviewed entries).

Member: dTDP-4-dehydrorhamnose 3,5-epimerase (EC 5.1.3.13). Genes: rfbC (E7746_06500, A0A4P7VK03)
  dTDP-4-dehydro-6-deoxy-alpha-D-glucose = dTDP-4-dehydro-beta-L-rhamnose [RHEA:16969]
Member: dTDP-4-dehydrorhamnose reductase (EC 1.1.1.133). Genes: E7746_04370 (A0A4P7VN16), rfbD (E7746_06400, A0A4P7VPH3)
  dTDP-beta-L-rhamnose + NADP(+) = dTDP-4-dehydro-beta-L-rhamnose + NADPH + H(+) [RHEA:21796]

Pathway: dTDP-L-rhamnose biosynthesis (carbohydrate biosynthesis) in Muribaculum gordoncarteri.
